Beta-carotene biosynthesis in Puccinia striiformis f. sp. tritici PST-78

Class: Carotenoid biosynthesis. Proteins placed by automatic annotation (unreviewed entries).

Member: lycopene beta-cyclase (EC 5.5.1.19); 15-cis-phytoene synthase (EC 2.5.1.32). Genes: PSTG_15845 (A0A0L0UVE6)
  all-trans-lycopene = gamma-carotene [RHEA:32219]
  gamma-carotene = all-trans-beta-carotene [RHEA:32239]
  2 (2E,6E,10E)-geranylgeranyl diphosphate = 15-cis-phytoene + 2 diphosphate [RHEA:34475]
